Acetyl-CoA biosynthesis in Photobacterium gaetbulicola Gung47

Class: Metabolic intermediate biosynthesis. Proteins placed by automatic annotation (unreviewed entries).

Sub-pathway: acetyl-CoA from acetate
Step 1 of 2: acetate kinase (EC 2.7.2.1). Genes: ackA (H744_1c1655, A0A0C5WHQ5), ackA (H744_2c1072, A0A0C5WRS6)
  acetate + ATP = acetyl phosphate + ADP [RHEA:11352]

Not placed at a step:
Other members. Genes: H744_2c1071 (A0A0C5WKT9)
